# Pyruvate metabolism - Thalassobellus suaedae
KEGG pathway tsx00620
Organism: Thalassobellus suaedae (Prokaryotes > Bacteria > Bacteroidota > Thalassobellus)
Derived from the reference map by orthology, which does not show that the pathway is active here.
Only part of this genome's gene assignments is listed here.
Class: Metabolism > Carbohydrate metabolism

Pyruvate oxidation, pyruvate => acetyl-CoA (module M00307, complete in this genome):
1. Pyruvate + Thiamin diphosphate => 2-(alpha-Hydroxyethyl)thiamine diphosphate. Pyruvate + Thiamin diphosphate <=> 2-(alpha-Hydroxyethyl)thiamine diphosphate + CO2 (R00014, EC 1.2.4.1). Catalysed by pyruvate dehydrogenase E1 component subunit alpha: pdhA (RHP49_04140); pyruvate dehydrogenase E1 component subunit beta: RHP49_09215.
2. 2-(alpha-Hydroxyethyl)thiamine diphosphate + Enzyme N6-(lipoyl)lysine <=> [Dihydrolipoyllysine-residue acetyltransferase] S-acetyldihydrolipoyllysine + Thiamin diphosphate (R03270, EC 1.2.4.1). Catalysed by pyruvate dehydrogenase E1 component subunit alpha: pdhA; pyruvate dehydrogenase E1 component subunit beta: RHP49_09215.
3. [Dihydrolipoyllysine-residue acetyltransferase] S-acetyldihydrolipoyllysine <=> Acetyl-CoA + Enzyme N6-(dihydrolipoyl)lysine. Acetyl-CoA + Enzyme N6-(dihydrolipoyl)lysine <=> CoA + [Dihydrolipoyllysine-residue acetyltransferase] S-acetyldihydrolipoyllysine (R02569, EC 2.3.1.12). Catalysed by pyruvate dehydrogenase E2 component (dihydrolipoyllysine-residue acetyltransferase): RHP49_04135.
- Alternative to steps 1-3: Pyruvate => Acetyl-CoA. Pyruvate + CoA + NAD+ <=> Acetyl-CoA + CO2 + NADH + H+ (R00209, EC 1.2.1.104). Catalysed by pyruvate dehydrogenase E1 component subunit alpha: pdhA; pyruvate dehydrogenase E1 component subunit beta: RHP49_09215; dihydrolipoyl dehydrogenase: lpdA (RHP49_00845), lpdA (RHP49_14285); pyruvate dehydrogenase E2 component (dihydrolipoyllysine-residue acetyltransferase): RHP49_04135. Alternatively: 2 Reduced ferredoxin + Acetyl-CoA + CO2 + 2 H+ <=> 2 Oxidized ferredoxin + Pyruvate + CoA (R01196, EC 1.2.7.1, 1.2.7.11). Catalysed by 2-oxoglutarate/2-oxoacid ferredoxin oxidoreductase subunit alpha: RHP49_05195; 2-oxoglutarate/2-oxoacid ferredoxin oxidoreductase subunit beta: RHP49_05190; pyruvate-ferredoxin/flavodoxin oxidoreductase: nifJ (RHP49_05205). Alternatively: Pyruvate + CoA + Oxidized flavodoxin <=> Acetyl-CoA + CO2 + Reduced flavodoxin (R10866, EC 1.2.8.1). Catalysed by pyruvate-ferredoxin/flavodoxin oxidoreductase: nifJ.
4. Enzyme N6-(dihydrolipoyl)lysine <=> Enzyme N6-(lipoyl)lysine. Enzyme N6-(dihydrolipoyl)lysine + NAD+ <=> Enzyme N6-(lipoyl)lysine + NADH + H+ (R07618, EC 1.8.1.4). Catalysed by dihydrolipoyl dehydrogenase: lpdA.

Phosphate acetyltransferase-acetate kinase pathway, acetyl-CoA => acetate (module M00579, complete in this genome):
1. Acetyl-CoA <=> Acetyl phosphate. Acetyl-CoA + Orthophosphate <=> CoA + Acetyl phosphate (R00230, EC 2.3.1.8). Catalysed by phosphate acetyltransferase: pta (RHP49_04800).
2. Acetyl phosphate <=> Acetate. ATP + Acetate <=> ADP + Acetyl phosphate (R00315, EC 2.7.2.1). Catalysed by acetate kinase: RHP49_04805.

CAM (Crassulacean acid metabolism), dark (module M00168, complete in this genome):
1. Phosphoenolpyruvate + CO2 => Oxaloacetate. Orthophosphate + Oxaloacetate <=> H2O + Phosphoenolpyruvate + CO2 (R00345, EC 4.1.1.31). Catalysed by phosphoenolpyruvate carboxylase: RHP49_08150.
2. Oxaloacetate <=> (S)-Malate. (S)-Malate + NAD+ <=> Oxaloacetate + NADH + H+ (R00342, EC 1.1.1.37). Catalysed by malate dehydrogenase: mdh (RHP49_03550).

CAM (Crassulacean acid metabolism), light (module M00169, complete in this genome):
1. (S)-Malate <=> Pyruvate + CO2. (S)-Malate + NADP+ <=> Pyruvate + CO2 + NADPH + H+ (R00216, EC 1.1.1.40). Catalysed by malate dehydrogenase (oxaloacetate-decarboxylating)(NADP+): RHP49_08770.
2. Pyruvate <=> Phosphoenolpyruvate. ATP + Pyruvate + Orthophosphate <=> AMP + Phosphoenolpyruvate + Diphosphate (R00206, EC 2.7.9.1). Catalysed by pyruvate, orthophosphate dikinase: ppdK (RHP49_02930).

Further reactions:
- Pyruvate <=> Phosphoenolpyruvate. ATP + Pyruvate + H2O <=> AMP + Phosphoenolpyruvate + Orthophosphate (R00199, EC 2.7.9.2). Catalysed by pyruvate, water dikinase: ppsA (RHP49_02350).
- Phosphoenolpyruvate => Pyruvate. ATP + Pyruvate <=> ADP + Phosphoenolpyruvate (R00200, EC 2.7.1.40). Catalysed by pyruvate kinase: pyk (RHP49_07695).
- Acetyl-CoA + Formate <=> Pyruvate. Acetyl-CoA + Formate <=> CoA + Pyruvate (R00212, EC 2.3.1.54). Catalysed by formate C-acetyltransferase: pflB (RHP49_02945).
- Acetate <=> Acetyl adenylate. ATP + Acetate <=> Diphosphate + Acetyl adenylate (R00316, EC 6.2.1.1). Catalysed by acetyl-CoA synthetase: acs (RHP49_13040).
- Acetyl adenylate <=> Acetyl-CoA. Acetyl adenylate + CoA <=> AMP + Acetyl-CoA (R00236, EC 6.2.1.1). Catalysed by acetyl-CoA synthetase: acs.
- Acetyl-CoA => Acetoacetyl-CoA. 2 Acetyl-CoA <=> CoA + Acetoacetyl-CoA (R00238, EC 2.3.1.9). Catalysed by acetyl-CoA C-acetyltransferase: RHP49_14360.
- Acetyl-CoA => Malonyl-CoA. ATP + Acetyl-CoA + HCO3- <=> ADP + Orthophosphate + Malonyl-CoA (R00742, EC 6.4.1.2). Catalysed by acetyl-CoA carboxylase, biotin carboxylase subunit: accC (RHP49_07475); acetyl-CoA carboxylase carboxyl transferase subunit alpha: RHP49_01060; acetyl-CoA carboxylase biotin carboxyl carrier protein: accB (RHP49_07470).
- Acetyl-CoA => alpha-Isopropylmalate. alpha-Isopropylmalate + CoA <=> Acetyl-CoA + 3-Methyl-2-oxobutanoic acid + H2O (R01213, EC 2.3.3.13). Catalysed by 2-isopropylmalate synthase: RHP49_04915.
- (R)-Lactate <=> Pyruvate. (R)-Lactate + NAD+ <=> Pyruvate + NADH + H+ (R00704, EC 1.1.1.28). Catalysed by D-lactate dehydrogenase: RHP49_02300.
- Oxaloacetate <=> Phosphoenolpyruvate. ATP + Oxaloacetate <=> ADP + Phosphoenolpyruvate + CO2 (R00341, EC 4.1.1.49). Catalysed by phosphoenolpyruvate carboxykinase (ATP): pckA (RHP49_05310), pckA (RHP49_12900).
- Phosphoenolpyruvate => Pyruvate. Nucleoside triphosphate + Pyruvate <=> NDP + Phosphoenolpyruvate (R02320, EC 2.7.1.40). Catalysed by pyruvate kinase: pyk.
- Oxaloacetate <=> Phosphoenolpyruvate. Diphosphate + Oxaloacetate <=> Orthophosphate + Phosphoenolpyruvate + CO2 (R00346, EC 4.1.1.38). Catalysed by phosphoenolpyruvate carboxykinase (diphosphate): RHP49_05145.
- Oxaloacetate => Pyruvate. Oxaloacetate + 2 Sodium cation <=> Pyruvate + CO2 + 2 Sodium cation (R12212, EC 7.2.4.2). Catalysed by carboxybiotin decarboxylase: RHP49_04330.
- (S)-Malate <=> Fumarate. (S)-Malate <=> Fumarate + H2O (R01082, EC 4.2.1.2). Catalysed by fumarate hydratase, class II: fumC (RHP49_14960).
- Methylglyoxal => Pyruvate. Methylglyoxal + NAD+ + H2O <=> Pyruvate + NADH + H+ (R00203, EC 1.2.1.22). Catalysed by lactaldehyde dehydrogenase / glycolaldehyde dehydrogenase: aldA (RHP49_13670).
- (S)-Lactaldehyde => (S)-Lactate. (S)-Lactaldehyde + NAD+ + H2O <=> (S)-Lactate + NADH + H+ (R01446, EC 1.2.1.22). Catalysed by lactaldehyde dehydrogenase / glycolaldehyde dehydrogenase: aldA.
- (R)-S-Lactoylglutathione <=> Methylglyoxal. (R)-S-Lactoylglutathione <=> Glutathione + Methylglyoxal (R02530, EC 4.4.1.5). Catalysed by lactoylglutathione lyase: RHP49_03955.

Modules complete in this genome:
- Phosphate acetyltransferase-acetate kinase pathway, acetyl-CoA => acetate (M00579)
- CAM (Crassulacean acid metabolism), dark (M00168)
- Pyruvate oxidation, pyruvate => acetyl-CoA (M00307)
- CAM (Crassulacean acid metabolism), light (M00169)
